Organism: Phaeobacter italicus. Proteins placed by automatic annotation (unreviewed entries).

Sub-pathway: UDP-N-acetyl-alpha-D-glucosamine from N-acetyl-alpha-D-glucosamine 1-phosphate
Step 1 of 1: UDP-N-acetylglucosamine diphosphorylase (EC 2.7.7.23); glucosamine-1-phosphate N-acetyltransferase (EC 2.3.1.157). Genes: glmU (NIT7321_02384, A0A0H5D313)
  N-acetyl-alpha-D-glucosamine 1-phosphate + UTP + H(+) = UDP-N-acetyl-alpha-D-glucosamine + diphosphate [RHEA:13509]
  alpha-D-glucosamine 1-phosphate + acetyl-CoA = N-acetyl-alpha-D-glucosamine 1-phosphate + CoA + H(+) [RHEA:13725]

Pathway: UDP-N-acetyl-alpha-D-glucosamine biosynthesis (nucleotide-sugar biosynthesis) in Phaeobacter italicus.
